Ubiquinone biosynthesis in Dictyostelium purpureum

Class: Cofactor biosynthesis. Proteins placed by automatic annotation (unreviewed entries).

Member: 2-methoxy-6-polyprenyl-1,4-benzoquinol methylase (EC 2.1.1.201). Genes: coq5 (DICPUDRAFT_54286, F0ZGC2)
  a 2-methoxy-6-(all-trans-polyprenyl)benzene-1,4-diol + S-adenosyl-L-methionine = a 5-methoxy-2-methyl-3-(all-trans-polyprenyl)benzene-1,4-diol + S-adenosyl-L-homocysteine + H(+) [RHEA:28286]
Member: 3-demethoxyubiquinol 3-hydroxylase (EC 1.14.99.60). Genes: coq7 (DICPUDRAFT_92759, F0ZWR6)
  a 5-methoxy-2-methyl-3-(all-trans-polyprenyl)benzene-1,4-diol + AH2 + O2 = a 3-demethylubiquinol + A + H2O [RHEA:50908]
Member: 4-hydroxy-3-methoxy-5-polyprenylbenzoate decarboxylase (EC 4.1.1.130). Genes: COQ4 (DICPUDRAFT_96941, F0ZCJ7)
  a 4-hydroxy-3-methoxy-5-(all-trans-polyprenyl)benzoate + H(+) = a 2-methoxy-6-(all-trans-polyprenyl)phenol + CO2 [RHEA:81179]
Member: 4-hydroxy-3-polyprenylbenzoate 5-hydroxylase (EC 1.14.15.45); 2-methoxy-6-polyprenylphenol 4-hydroxylase (EC 1.14.15.46). Genes: coq6 (DICPUDRAFT_154588, F0ZRQ8)
  a 4-hydroxy-3-(all-trans-polyprenyl)benzoate + 2 reduced [2Fe-2S]-[ferredoxin] + O2 + 2 H(+) = a 3,4-dihydroxy-5-(all-trans-polyprenyl)benzoate + 2 oxidized [2Fe-2S]-[ferredoxin] + H2O [RHEA:81195]
  a 2-methoxy-6-(all-trans-polyprenyl)phenol + 2 reduced [2Fe-2S]-[ferredoxin] + O2 + 2 H(+) = a 2-methoxy-6-(all-trans-polyprenyl)benzene-1,4-diol + 2 oxidized [2Fe-2S]-[ferredoxin] + H2O [RHEA:81183]
Other members. Genes: DICPUDRAFT_44820 (F0Z7L2), DICPUDRAFT_79111 (F0ZLL3), DICPUDRAFT_152759 (F0ZM75), DICPUDRAFT_40849 (F0ZYY2), DICPUDRAFT_85522 (F1A602)
